divinyl ether biosynthesis II

Organism: Zea mays Ms71
Source: MaizeGDB_E2P2_Ms71 E2P2 pathway table (computationally predicted pathway/genome database)

Identifier: PWY-5409
Pathway class: Fatty Acid Derivative Biosynthesis
Expected taxonomic range: Viridiplantae
Evidence in the reference record: computational

Summary (from the reference record of this pathway):
Divinyl ethers colneleic acid and colnelenic acid are known plant defense compounds, reported from a few solanaceae species including tomato, potato and tobacco. They are produced by the concerted activities of 9-lipoxygenase (9-LOX) and 9-divinyl ether synthase (9-DES) from linoleic acid and linolenic acid (divinyl ether biosynthesis I). In addition to these two well known divinyl ethers, divinyl ethers that are produced by 13-LOX and 13-DES have been reported from garlic.

Reaction steps:
1. linoleate + dioxygen => (13S)-HPODE (EC 1.13.11.12; LIPOXYGENASE-RXN)
   enzyme: linoleate 13S-lipoxygenase, encoded by Zm00035ab006380, Zm00035ab036180, Zm00035ab069080, Zm00035ab084090, Zm00035ab212780, Zm00035ab244530, Zm00035ab244540, Zm00035ab440260
2. (13S)-HPODE => etheroleate + H2O (EC 4.2.1.M18; RXN-8504)
   no enzyme is linked to this step in the database

Genes (8): Zm00035ab006380, Zm00035ab036180, Zm00035ab069080, Zm00035ab084090, Zm00035ab212780, Zm00035ab244530, Zm00035ab244540, Zm00035ab440260
